Putrescine degradation in Citrobacter rodentium ICC168

Class: Amine and polyamine degradation. Proteins placed by automatic annotation (unreviewed entries).

Sub-pathway: 4-aminobutanal from putrescine (transaminase route)
Step 1 of 1: putrescine--2-oxoglutarate transaminase (EC 2.6.1.82); diamine transaminase (EC 2.6.1.29). Genes: patA (ROD_48051, D2TR16)
  putrescine + 2-oxoglutarate = 1-pyrroline + L-glutamate + H2O [RHEA:12268]
  an alkane-alpha,omega-diamine + 2-oxoglutarate = an omega-aminoaldehyde + L-glutamate [RHEA:18217]
  cadaverine + 2-oxoglutarate = 5-aminopentanal + L-glutamate [RHEA:61624]

Sub-pathway: 4-aminobutanoate from 4-aminobutanal
Step 1 of 1: aminobutyraldehyde dehydrogenase (EC 1.2.1.19). Genes: ydcW (ROD_15901, D2TJD8)
  4-aminobutanal + NAD(+) + H2O = 4-aminobutanoate + NADH + 2 H(+) [RHEA:19105]
  5-aminopentanal + NAD(+) + H2O = 5-aminopentanoate + NADH + 2 H(+) [RHEA:61632]
